Glucan Metabolism in Aquimarina pacifica SW150
Subsystem of EMBL GEMs Aquimarina pacifica SW150, a genome-scale metabolic model of Aquimarina pacifica SW150. It holds 3 reactions and 1 gene.
The model file names no subsystems; reactions are grouped by the subsystem or pathway that their identifiers have in BiGG, VMH, KEGG or MetaCyc, so a group may be only a fragment of its pathway.

- 249 H2O + Beta-1,3/1,4-glucan (Barley, n=1500, Glc beta1->3,4 Glc) → 250 Beta-1,3/1,4-glucan (Barley, n=6, Glc beta1->3,4 Glc) in the extracellular space. Glucan hydrolysis by beta-1,4- and beta-1,3 glucosidase, encoded by WP_025743704.1.
- 309 H2O + Beta-1,3/1,4-glucan (Barley, n=1500, Glc beta1->3,4 Glc) → 180 Beta-1,3/1,4-glucan (Barley, n=4, Glc beta1->3,4 Glc) + 130 Beta-1,3/1,4-glucan (Barley, n=6, Glc beta1->3,4 Glc) in the extracellular space. Glucan hydrolysis by beta-1,4- and beta-1,3 glucosidase, encoded by WP_025743704.1.
- 374 H2O + Beta-1,3/1,4-glucan (Barley, n=1500, Glc beta1->3,4 Glc) → 375 Beta-1,3/1,4-glucan (Barley, n=4, Glc beta1->3,4 Glc) in the extracellular space. Glucan hydrolysis by beta-1,4- and beta-1,3 glucosidase, encoded by WP_025743704.1.